Glycerophospholipid metabolism in Acidilobus saccharovorans 345-15

Class: Membrane lipid metabolism. Proteins placed by automatic annotation (unreviewed entries).

Member: sn-glycerol-1-phosphate dehydrogenase (EC 1.1.1.261). Genes: egsA (ASAC_0315, D9Q084)
  sn-glycerol 1-phosphate + NAD(+) = dihydroxyacetone phosphate + NADH + H(+) [RHEA:21412]
  sn-glycerol 1-phosphate + NADP(+) = dihydroxyacetone phosphate + NADPH + H(+) [RHEA:21416]
Member: phosphoglycerol geranylgeranyltransferase (EC 2.5.1.41). Genes: ASAC_1045 (D9Q2B2)
  sn-glycerol 1-phosphate + (2E,6E,10E)-geranylgeranyl diphosphate = sn-3-O-(geranylgeranyl)glycerol 1-phosphate + diphosphate [RHEA:23404]
Member: CDP-2,3-bis-(O-geranylgeranyl)-sn-glycerol synthase (EC 2.7.7.67). Genes: carS (ASAC_1228, D9Q2U5)
  2,3-bis-O-(geranylgeranyl)-sn-glycerol 1-phosphate + CTP + H(+) = CDP-2,3-bis-O-(geranylgeranyl)-sn-glycerol + diphosphate [RHEA:25690]
